GDP-L-fucose biosynthesis via de novo pathway in Clavibacter phaseoli

Class: Nucleotide-sugar biosynthesis. Proteins placed by automatic annotation (unreviewed entries).

Sub-pathway: GDP-L-fucose from GDP-alpha-D-mannose
Step 2 of 2: GDP-L-fucose synthase (EC 1.1.1.271). Genes: fcl (ITJ42_00680, A0A8I0S8N0)
  GDP-beta-L-fucose + NADP(+) = GDP-4-dehydro-alpha-D-rhamnose + NADPH + H(+) [RHEA:18885]
